# Protein homeostasis > ubiquitin-proteasome system > ubiquitin-fold protein deconjugation > SUMO deconjugation > protease (SPF)

Organism: Marchantia polymorpha
Source: MapMan bin assignment (MapMan store resource 538)

Genes assigned to this bin (1):
- mapoly0025s0054

Identifier: 19.2.3.2.2
Parent bin: Protein homeostasis > ubiquitin-proteasome system > ubiquitin-fold protein deconjugation > SUMO deconjugation
